PIK3AP1: predicted functional interactions
Reactome functional interaction network. Organism: Homo sapiens.

- PIK3AP1 has a predicted functional interaction (classifier score) with GRB2 (0.91), LYN (0.90), TIRAP (0.91), TLR4 (0.89).